Cysteine biosynthesis in Paraurantiacibacter namhicola JCM 16345

Genome GCF_001687545.1 (Alphaproteobacteria); 6 of 8 orthologous groups present.

- CysN, Sulfate adenylyltransferase large subunit (COG2895; EC 2.7.7.4): A6F65_RS04390 (WP_067786296.1, 634 aa)
- CysC, Adenylylsulfate kinase (COG0529; EC 2.7.1.25): A6F65_RS04390 (WP_067786296.1, 634 aa)
- CysH, Phosphoadenylyl sulfate (PAPS) reductase (COG0175; EC 1.8.4.8): A6F65_RS04395 (WP_257784268.1, 313 aa), A6F65_RS11030 (WP_067788699.1, 249 aa)
- CysI, Sulfite reductase beta subunit (hemoprotein) (COG0155; EC 1.8.1.2): A6F65_RS11020 (WP_067788694.1, 546 aa)
- CysE, Serine acetyltransferase (COG1045; EC 2.3.1.30): A6F65_RS10290 (WP_067788426.1, 238 aa)
- CysK, Cysteine synthase (COG0031; EC 2.5.1.47): A6F65_RS08475 (WP_067787773.1, 306 aa), A6F65_RS11170 (WP_067788762.1, 331 aa)
Not found in this genome: MET3 (COG2046), CysJ (COG0369)
